One subsystem of EMBL GEMs Hydrogenophaga palleronii NBRC 102513, a genome-scale metabolic model of Hydrogenophaga palleronii NBRC 102513: 7 reactions and 11 genes.
The model file names no subsystems; reactions are grouped by the subsystem or pathway that their identifiers have in BiGG, VMH, KEGG or MetaCyc, so a group may be only a fragment of its pathway.

1. Acetyl-CoA synthetase, EC 6.2.1.1
   Acetate + ATP + CoA → Acetyl-CoA + AMP + Diphosphate  (cytosol)
   Genes: WP_066267579.1 or WP_066271617.1 or WP_066272043.1

2. Acetaldehyde dehydrogenase (acetylating), EC 1.2.1.10
   Acetaldehyde + CoA + NAD+ ⇌ Acetyl-CoA + H+ + NADH  (cytosol)
   Genes: WP_066266833.1

3. Alcohol dehydrogenase (ethanol), EC 1.1.1.71
   Ethanol + NAD+ ⇌ Acetaldehyde + H+ + NADH  (cytosol)
   Genes: WP_066265607.1 or WP_066267393.1 or WP_066269423.1

4. Aldose reductase (acetol)
   Acetol + H+ + NADPH → (S)-Propane-1,2-diol + NADP+  (cytosol)

5. D-Lactaldehyde NAD+ oxidoreductase (glutathione-formylating)
   Reduced glutathione + D-Lactaldehyde + NAD+ ⇌ H+ + (R)-S-Lactoylglutathione + NADH  (cytosol)
   Genes: WP_066269423.1

6. Oxaloacetate decarboxylase, EC 4.1.1.3
   H+ + Oxaloacetate → CO2 + Pyruvate  (cytosol)
   Genes: WP_066270487.1

7. Pyruvate flavodoxin oxidoreductase, EC 1.2.7.-, 1.2.7.1
   CoA + H+ + Pyruvate + Flavodoxin (oxidized) - obsolete → Acetyl-CoA + CO2 + Flavodoxin (reduced) - obsolete  (cytosol)
   Genes: (WP_066265615.1 and WP_066271758.1) or (WP_066271574.1 and WP_066271758.1)

Genes: WP_066266833.1, WP_066267579.1, WP_066271617.1, WP_066272043.1, WP_066265607.1, WP_066267393.1, WP_066269423.1, WP_066270487.1, WP_066265615.1, WP_066271758.1, WP_066271574.1

Subsystem: Pyruvate metabolism